A KEGG organism pathway
Organism: Salinicoccus halodurans (Prokaryotes > Bacteria > Bacilli > Salinicoccus)
Projected from a reference pathway through KEGG orthologs, so not all of it need apply to this organism.

## Reaction sequence 1
Step 1: Acetyl-CoA <=> Acetyl phosphate. Acetyl-CoA + Orthophosphate <=> CoA + Acetyl phosphate (R00230, EC 2.3.1.8). Catalysed by phosphate acetyltransferase: eutD (AAT16_13200).
Step 2: Acetyl phosphate <=> Acetate. ATP + Acetate <=> ADP + Acetyl phosphate (R00315, EC 2.7.2.1). Catalysed by acetate kinase: AAT16_08420.

## Further reactions
* Sulfoacetaldehyde => 2-Hydroxyethanesulfonate. 2-Hydroxyethanesulfonate + NAD+ <=> Sulfoacetaldehyde + NADH + H+ (R13009, EC 1.1.1.433). Catalysed by sulfoacetaldehyde reductase (NADH): AAT16_10375.
* L-Glutamate => 2-Oxoglutarate. L-Glutamate + NAD+ + H2O <=> 2-Oxoglutarate + Ammonia + NADH + H+ (R00243, EC 1.4.1.2). Catalysed by glutamate dehydrogenase: AAT16_03215, AAT16_03220.
* Taurine => 5-L-Glutamyl-taurine. (5-L-Glutamyl)-peptide + Taurine <=> Peptide + 5-L-Glutamyl-taurine (R01687, EC 2.3.2.2). Catalysed by gamma-glutamyltranspeptidase / glutathione hydrolase: AAT16_02220, AAT16_11895.
* L-Alanine <=> Pyruvate. L-Alanine + NAD+ + H2O <=> Pyruvate + Ammonia + NADH + H+ (R00396, EC 1.4.1.1). Catalysed by alanine dehydrogenase: AAT16_08410.

The pathway described above: Taurine and hypotaurine metabolism - Salinicoccus halodurans
KEGG pathway shv00430
Class: Metabolism > Metabolism of other amino acids

## Modules complete in this genome
* Phosphate acetyltransferase-acetate kinase pathway, acetyl-CoA => acetate (M00579)
